UDP-alpha-D-glucuronate biosynthesis in Daphnia similis

Class: Nucleotide-sugar biosynthesis. Proteins placed by automatic annotation (unreviewed entries).

Sub-pathway: UDP-alpha-D-glucuronate from UDP-alpha-D-glucose
Step 1 of 1: UDP-glucose 6-dehydrogenase (EC 1.1.1.22). Genes: EOG090X03RJ (A0A4Y7LP42)
  UDP-alpha-D-glucose + 2 NAD(+) + H2O = UDP-alpha-D-glucuronate + 2 NADH + 3 H(+) [RHEA:23596]
